Pathway: Pentose and glucuronate interconversions - Peribacillus psychrosaccharolyticus
KEGG pathway ppsr00040
Organism: Peribacillus psychrosaccharolyticus (Prokaryotes > Bacteria > Bacilli > Peribacillus)
The steps and any description are KEGG's general ones. This genome's genes are matched to them by orthology.
Class: Metabolism > Carbohydrate metabolism

## Galacturonate degradation, bacteria, galacturonate => pyruvate + glyceraldehyde-3P (module M00631, complete in this genome)
Step 1: D-Galacturonate <=> D-Tagaturonate (R01983, EC 5.3.1.12). Catalysed by glucuronate isomerase: uxaC (I6J18_19775).
Step 2: D-Tagaturonate => D-Altronate. D-Altronate + NAD+ <=> D-Tagaturonate + NADH + H+ (R02555, EC 1.1.1.58). Catalysed by tagaturonate reductase: I6J18_19790.
Step 3: D-Altronate => 2-Dehydro-3-deoxy-D-gluconate. D-Altronate <=> 2-Dehydro-3-deoxy-D-gluconate + H2O (R01540, EC 4.2.1.7). Catalysed by altronate hydrolase: I6J18_19795.
Step 4: 2-Dehydro-3-deoxy-D-gluconate <=> 2-Dehydro-3-deoxy-6-phospho-D-gluconate. ATP + 2-Dehydro-3-deoxy-D-gluconate <=> ADP + 2-Dehydro-3-deoxy-6-phospho-D-gluconate (R01541, EC 2.7.1.45). Catalysed by 2-dehydro-3-deoxygluconokinase: I6J18_08435.
Step 5: 2-Dehydro-3-deoxy-6-phospho-D-gluconate <=> Pyruvate + D-Glyceraldehyde 3-phosphate. 2-Dehydro-3-deoxy-6-phospho-D-gluconate <=> D-Glyceraldehyde 3-phosphate + Pyruvate (R05605, EC 4.1.2.14). Catalysed by 2-dehydro-3-deoxyphosphogluconate aldolase / (4S)-4-hydroxy-2-oxoglutarate aldolase: I6J18_08445.

## Further reactions
* UDP-glucose <=> UDP-glucuronate. UDP-glucose + H2O + 2 NAD+ <=> UDP-glucuronate + 2 NADH + 2 H+ (R00286, EC 1.1.1.22). Catalysed by UDPglucose 6-dehydrogenase: I6J18_03585, I6J18_19505.
* Xylitol <=> D-Xylulose. Xylitol + NAD+ <=> D-Xylulose + NADH + H+ (R01896, EC 1.1.1.14). Catalysed by L-iditol 2-dehydrogenase: I6J18_01045, I6J18_19890.
* D-Xylulose <=> D-Xylulose 5-phosphate. ATP + D-Xylulose <=> ADP + D-Xylulose 5-phosphate (R01639, EC 2.7.1.17). Catalysed by xylulokinase: xylB (I6J18_08635).
* D-Glucose 1-phosphate => UDP-glucose. UTP + D-Glucose 1-phosphate <=> Diphosphate + UDP-glucose (R00289, EC 2.7.7.9). Catalysed by UTP--glucose-1-phosphate uridylyltransferase: galU (I6J18_02025), I6J18_03560, galU (I6J18_19375), galU (I6J18_19495), galU (I6J18_19550).
* D-Glucuronate <=> D-Fructuronate (R01482, EC 5.3.1.12). Catalysed by glucuronate isomerase: uxaC.
* D-Mannonate <=> 2-Dehydro-3-deoxy-D-gluconate. D-Mannonate <=> 2-Dehydro-3-deoxy-D-gluconate + H2O (R05606, EC 4.2.1.8). Catalysed by mannonate dehydratase: uxuA (I6J18_02830).
* D-Xylose <=> D-Xylulose (R01432, EC 5.3.1.5). Catalysed by xylose isomerase: xylA (I6J18_08640).
* 5-Dehydro-4-deoxy-D-glucuronate <=> (4S)-4,6-Dihydroxy-2,5-dioxohexanoate (R04383, EC 5.3.1.17). Catalysed by 4-deoxy-L-threo-5-hexosulose-uronate ketol-isomerase: kduI (I6J18_08440).
* 2-Dehydro-3-deoxy-D-gluconate <=> (4S)-4,6-Dihydroxy-2,5-dioxohexanoate. 2-Dehydro-3-deoxy-D-gluconate + NAD+ <=> (4S)-4,6-Dihydroxy-2,5-dioxohexanoate + NADH + H+ (R01542, EC 1.1.1.127). Catalysed by 2-dehydro-3-deoxy-D-gluconate 5-dehydrogenase: kduD (I6J18_08450).
* D-Ribulose 5-phosphate <=> D-Xylulose 5-phosphate (R01529, EC 5.1.3.1). Catalysed by ribulose-phosphate 3-epimerase: I6J18_06930.
* D-Ribulose <=> D-Ribulose 5-phosphate. ATP + D-Ribulose <=> ADP + D-Ribulose 5-phosphate (R01526, EC 2.7.1.16). Catalysed by L-ribulokinase: I6J18_09140.
* L-Arabinose <=> L-Ribulose (R01761, EC 5.3.1.4). Catalysed by L-arabinose isomerase: araA (I6J18_09150).
* L-Ribulose <=> L-Ribulose 5-phosphate. ATP + L-Ribulose <=> ADP + L-Ribulose 5-phosphate (R02439, EC 2.7.1.16). Catalysed by L-ribulokinase: I6J18_09140.
* L-Ribulose 5-phosphate <=> D-Xylulose 5-phosphate (R05850, EC 5.1.3.4). Catalysed by L-ribulose-5-phosphate 4-epimerase: I6J18_09145.

## Modules complete in this genome
* Galacturonate degradation, bacteria, galacturonate => pyruvate + glyceraldehyde-3P (M00631)
